Path2Models BMID000000141559: alpha-Linolenic acid metabolism
Organism: Aerococcus urinae (strain ACS-120-V-Col10a)
3 reactions and 1 gene.
The model assigns no subsystems; reactions are grouped by the KEGG pathway of their KEGG reaction, so a group may be only a fragment of its pathway. Arrows are two-way because the pipeline did not curate directions.

- H2O + OPC8-trans-2-enoyl-CoA <=> OPC8-3-hydroxyacyl-CoA in the intracellular. R07889 (EC 4.2.1.17, 4.2.1.74), encoded by MetaCyc_GI3R_116_MONOMER.
- H2O + OPC6-trans-2-enoyl-CoA <=> OPC6-3-hydroxyacyl-CoA in the intracellular. R07893 (EC 4.2.1.17, 4.2.1.74), encoded by MetaCyc_GI3R_116_MONOMER.
- H2O + OPC4-trans-2-enoyl-CoA <=> OPC4-3-hydroxyacyl-CoA in the intracellular. R07897 (EC 4.2.1.17, 4.2.1.74), encoded by MetaCyc_GI3R_116_MONOMER.